Organism: Phyllostachys edulis
Source: MapMan bin assignment (PLAZA 5.0)

Exocyst-associated SCD complex (9):
PH02Gene07294, PH02Gene12073, PH02Gene17379, PH02Gene24675, PH02Gene24676, PH02Gene26153, PH02Gene28275, PH02Gene31228, PH02Gene33024

Regulatory protein (14):
PH02Gene02582, PH02Gene03789, PH02Gene06991, PH02Gene08756, PH02Gene17840, PH02Gene24958, PH02Gene24959, PH02Gene27093, PH02Gene27221, PH02Gene27728, PH02Gene33513, PH02Gene33514, PH02Gene34647, PH02Gene42602

Regulatory protein (2):
PH02Gene31357 PH02Gene46853

MapMan bin: Vesicle trafficking > exocytic trafficking > exocytosis regulation
Identifier: 22.5.2
Parent bin: Vesicle trafficking > exocytic trafficking
Child terms with annotated genes: Vesicle trafficking > exocytic trafficking > exocytosis regulation > Exocyst-associated SCD complex (9); Vesicle trafficking > exocytic trafficking > exocytosis regulation > regulatory protein (SCAMP) (14); Vesicle trafficking > exocytic trafficking > exocytosis regulation > regulatory protein (NERD1) (2)
